Organism: Helobdella robusta. Proteins placed by automatic annotation (unreviewed entries).

Member: L-serine-phosphatidylethanolamine phosphatidyltransferase (EC 2.7.8.29). Genes: 20214461 (T1G063)
  a 1,2-diacyl-sn-glycero-3-phosphoethanolamine + L-serine = a 1,2-diacyl-sn-glycero-3-phospho-L-serine + ethanolamine [RHEA:27606]
Member: L-serine-phosphatidylethanolamine phosphatidyltransferase (EC 2.7.8.29). Genes: 20197042 (T1EKE2)
  a 1,2-diacyl-sn-glycero-3-phosphoethanolamine + L-serine = a 1,2-diacyl-sn-glycero-3-phospho-L-serine + ethanolamine [RHEA:27606]
  1-(1Z-octadecenyl)-2-(4Z,7Z,10Z,13Z,16Z,19Z-docosahexaenoyl)-sn-glycero-3-phosphoethanolamine + L-serine = 1-(1Z-octadecenyl)-2-(4Z,7Z,10Z,13Z,16Z,19Z-docosahexaenoyl)-sn-glycero-3-phospho-L-serine + ethanolamine [RHEA:41496]
  1-(1Z-octadecenyl)-2-(9Z-octadecenoyl)-sn-glycero-3-phosphoethanolamine + L-serine = 1-(1Z-octadecenyl)-2-(9Z-octadecenoyl)-sn-glycero-3-phospho-L-serine + ethanolamine [RHEA:41600]
  1-octadecanoyl-2-(9Z-octadecenoyl)-sn-glycero-3-phosphoethanolamine + L-serine = 1-octadecanoyl-2-(9Z-octadecenoyl)-sn-glycero-3-phospho-L-serine + ethanolamine [RHEA:40795]
  1-hexadecanoyl-2-(4Z,7Z,10Z,13Z,16Z,19Z-docosahexaenoyl)-sn-glycero-3-phosphoethanolamine + L-serine = 1-hexadecanoyl-2-(4Z,7Z,10Z,13Z,16Z,19Z-docosahexaenoyl)-sn-glycero-3-phosphoserine + ethanolamine [RHEA:41488]
  1-octadecanoyl-2-(4Z,7Z,10Z,13Z,16Z,19Z-docosahexaenoyl)-sn-glycero-3-phosphoethanolamine + L-serine = 1-octadecanoyl-2-(4Z,7Z,10Z,13Z,16Z,19Z-docosahexaenoyl)-sn-glycero-3-phosphoserine + ethanolamine [RHEA:41492]
  1-hexadecanoyl-2-(9Z-octadecenoyl)-sn-glycero-3-phosphoethanolamine + L-serine = 1-hexadecanoyl-2-(9Z-octadecenoyl)-sn-glycero-3-phospho-L-serine + ethanolamine [RHEA:41484]
  1-(1Z-octadecenyl)-2-(5Z,8Z,11Z,14Z- eicosatetraenoyl)-sn-glycero-3-phosphoethanolamine + L-serine = 1-(1Z-octadecenyl)-2-(5Z,8Z,11Z,14Z-eicosatetraenoyl)-sn-glycero-3-phospho-L-serine + ethanolamine [RHEA:41604]
  1-octadecanoyl-2-(5Z,8Z,11Z,14Z)-eicosatetraenoyl-sn-glycero-3-phosphoethanolamine + L-serine = 1-octadecanoyl-2-(5Z,8Z,11Z,14Z)-eicosatetraenoyl-sn-glycero-3-phosphoserine + ethanolamine [RHEA:41500]

Pathway: phosphatidylserine biosynthesis (phospholipid metabolism) in Helobdella robusta.
